# Solute transport > carrier-mediated transport > manganese/calcium cation transporter (BICAT)

Organism: Brassica rapa
Source: MapMan bin assignment (PLAZA 5.0)

Genes assigned to this bin (6):
BraA04t16686Z, BraA07t29044Z, BraA08t32695Z, BraA08t34649Z, BraA09t37139Z, BraA09t39451Z

Identifier: 24.2.20
Parent bin: Solute transport > carrier-mediated transport
